# Amino acid metabolism > biosynthesis > glutamate family > glutamate-derived amino acids > gamma-aminobutyrate (GABA) > glutamate decarboxylase

Organism: Salvia bowleyana
Source: MapMan bin assignment (PLAZA 5.0)

Genes assigned to this bin (4):
SalBow3G2844, SalBow5G0202, SalBow5G2803, SalBow8G1179

Identifier: 4.1.1.1.3.1
Parent bin: Amino acid metabolism > biosynthesis > glutamate family > glutamate-derived amino acids > gamma-aminobutyrate (GABA)
